Pathway: Selenocompound metabolism - Leptospira kobayashii
KEGG pathway lkb00450
Organism: Leptospira kobayashii (Prokaryotes > Bacteria > Spirochaetota > Leptospira)
Genes are placed on KEGG's reference pathway by orthology. The organism may not use every step.
Class: Metabolism > Metabolism of other amino acids

## Reactions
* L-Selenocysteine => L-Alanine + Hydrogen selenide. L-Selenocysteine + Reduced acceptor <=> Hydrogen selenide + L-Alanine + Acceptor (R03599, EC 4.4.1.16). Catalysed by cysteine desulfurase / selenocysteine lyase: csdB (LPTSP3_g20000), LPTSP3_g28540.
* Selenate => Adenylyl selenate. ATP + Selenate <=> Diphosphate + Adenylyl selenate (R04929, EC 2.7.7.4). Catalysed by sulfate adenylyltransferase subunit 1: cysN (LPTSP3_g11370); sulfate adenylyltransferase subunit 2: cysD (LPTSP3_g11380).
* Selenohomocysteine => L-Selenomethionine. Selenohomocysteine + 5-Methyltetrahydropteroyltri-L-glutamate <=> L-Selenomethionine + Tetrahydropteroyltri-L-glutamate (R09365, EC 2.1.1.13). Catalysed by 5-methyltetrahydrofolate--homocysteine methyltransferase: metH (LPTSP3_g38370).
* L-Selenomethionine => Selenomethionyl-tRNA(Met). ATP + L-Selenomethionine + tRNA(Met) <=> AMP + Diphosphate + Selenomethionyl-tRNA(Met) (R04773, EC 6.1.1.10). Catalysed by methionyl-tRNA synthetase: metG (LPTSP3_g34530).
* Selenite => Hydrogen selenide. Hydrogen selenide + 3 NADP+ + 3 H2O <=> Selenite + 3 NADPH + 5 H+ (R03596, EC 1.8.1.9). Catalysed by thioredoxin reductase (NADPH): trxB (LPTSP3_g24210).
* Methylselenic acid => Methaneselenol. 2 NADPH + 2 H+ + Methylselenic acid <=> 2 NADP+ + 2 H2O + Methaneselenol (R09372, EC 1.8.1.9). Catalysed by thioredoxin reductase (NADPH): trxB.
